Organism: Erigeron canadensis
Source: MapMan bin assignment (PLAZA 5.0)

Genes assigned to this bin (1):
- ECA232G2226

MapMan bin: Protein biosynthesis > ribosome biogenesis > small ribosomal subunit (SSU) > SSU processome > pre-40S ribosomal subunit nuclear assembly > UtpC module > assembly factor (UTP22)
Identifier: 17.1.3.2.1.4.1
Parent bin: Protein biosynthesis > ribosome biogenesis > small ribosomal subunit (SSU) > SSU processome > pre-40S ribosomal subunit nuclear assembly > UtpC module
